Thiamine diphosphate biosynthesis in Flavobacterium petrolei

Class: Cofactor biosynthesis. Proteins placed by automatic annotation (unreviewed entries).

Sub-pathway: thiamine diphosphate from thiamine phosphate
Step 1 of 1: thiamine-phosphate kinase (EC 2.7.4.16). Genes: thiL (DR871_003230, A0A482TLP1)
  thiamine phosphate + ATP = thiamine diphosphate + ADP [RHEA:15913]
